A KEGG organism pathway
Organism: Acutalibacter muris (Prokaryotes > Bacteria > Clostridia > Acutalibacter)
Derived from the reference map by orthology, which does not show that the pathway is active here.

Reaction sequence 1 (genes listed for only part of it):
(1) D-Glucose 1-phosphate => dTDP-glucose. dTTP + D-Glucose 1-phosphate <=> Diphosphate + dTDP-glucose (R02328, EC 2.7.7.24). Catalysed by glucose-1-phosphate thymidylyltransferase: ADH66_07345.
(2) dTDP-glucose => dTDP-4-oxo-6-deoxy-D-glucose. dTDP-glucose <=> dTDP-4-oxo-6-deoxy-D-glucose + H2O (R06513, EC 4.2.1.46). Catalysed by dTDP-glucose 4,6-dehydratase: ADH66_07360.
(3) dTDP-4-oxo-6-deoxy-D-glucose => dTDP-4-dehydro-beta-L-rhamnose. Reaction R06514. No gene is listed for this step.
(4) dTDP-4-dehydro-beta-L-rhamnose => dTDP-L-rhamnose. Reaction R02777. No gene is listed for this step.

Name of this pathway: Polyketide sugar unit biosynthesis - Acutalibacter muris
KEGG pathway amur00523
Class: Metabolism > Metabolism of terpenoids and polyketides
